A KEGG organism pathway
Organism: Rickettsia oklahomensis (Prokaryotes > Bacteria > Alphaproteobacteria > Rickettsia)
Derived from the reference map by orthology, which does not show that the pathway is active here.
Only part of this genome's gene assignments is listed here.

Reaction sequence 1 (genes listed for only part of it):
1. UDP => dUDP. Reaction R02018.
2. dUDP <=> dUTP. ATP + dUDP <=> ADP + dUTP (R02331, EC 2.7.4.6). Catalysed by nucleoside-diphosphate kinase: ndk (AAGW17_01815).
3. dUTP => dUMP. dUTP + H2O <=> dUMP + Diphosphate (R02100, EC 3.6.1.23). Catalysed by dUTP diphosphatase: dut (AAGW17_03760).
4. dUMP => dTMP. 5,10-Methylenetetrahydrofolate + dUMP + NADPH + H+ <=> Tetrahydrofolate + dTMP + NADP+ (R06613, EC 2.1.1.148). Catalysed by thymidylate synthase (FAD): thyX (AAGW17_03220).
5. dTMP => dTDP. ATP + dTMP <=> ADP + dTDP (R02094, EC 2.7.4.9). Catalysed by dTMP kinase: tmk (AAGW17_00480).
6. dTDP <=> dTTP. ATP + dTDP <=> ADP + dTTP (R02093, EC 2.7.4.6). Catalysed by nucleoside-diphosphate kinase: ndk.

Reaction sequence 2 (genes listed for only part of it):
1. UMP <=> UDP. ATP + UMP <=> ADP + UDP (R00158, EC 2.7.4.22). Catalysed by uridylate kinase: pyrH (AAGW17_02380).
2. UDP <=> UTP. ATP + UDP <=> ADP + UTP (R00156, EC 2.7.4.6). Catalysed by nucleoside-diphosphate kinase: ndk.
3. UTP => CTP. Reaction R00571 or R00573.
4. CTP <=> CDP. ATP + CDP <=> ADP + CTP (R00570, EC 2.7.4.6). Catalysed by nucleoside-diphosphate kinase: ndk.

Further reactions:
- dUMP => dUDP. ATP + dUMP <=> ADP + dUDP (R02098, EC 2.7.4.9). Catalysed by dTMP kinase: tmk.
- CMP <=> CDP. ATP + CMP <=> ADP + CDP (R00512, EC 2.7.4.25). Catalysed by CMP/dCMP kinase: cmk (AAGW17_04220).
- dCDP <=> dCTP. ATP + dCDP <=> ADP + dCTP (R02326, EC 2.7.4.6). Catalysed by nucleoside-diphosphate kinase: ndk.
- dCMP <=> dCDP. ATP + dCMP <=> ADP + dCDP (R01665, EC 2.7.4.25). Catalysed by CMP/dCMP kinase: cmk.
- 2'-Deoxy-5-hydroxymethylcytidine-5'-diphosphate => 2'-Deoxy-5-hydroxymethylcytidine-5'-triphosphate. 2'-Deoxy-5-hydroxymethylcytidine-5'-diphosphate + ATP <=> 2'-Deoxy-5-hydroxymethylcytidine-5'-triphosphate + ADP (R00139, EC 2.7.4.6). Catalysed by nucleoside-diphosphate kinase: ndk.
- dCTP => dUTP. dCTP + H2O <=> dUTP + Ammonia (R02325, EC 3.5.4.13). Catalysed by dCTP deaminase: dcd (AAGW17_01890).

This pathway is Pyrimidine metabolism - Rickettsia oklahomensis.
KEGG pathway rof00240
Class: Metabolism > Nucleotide metabolism

Modules complete in this genome:
- Pyrimidine deoxyribonucleotide biosynthesis, UDP => dTTP (M00938)
